Organism: Pseudodesulfovibrio aespoeensis Aspo-2. Proteins placed by automatic annotation (unreviewed entries).

Member: lipid IVA 3-deoxy-D-manno-octulosonic acid transferase (EC 2.4.99.12). Genes: Daes_2277 (E6VTC4)
  lipid IVA (E. coli) + CMP-3-deoxy-beta-D-manno-octulosonate = alpha-Kdo-(2->6)-lipid IVA (E. coli) + CMP + H(+) [RHEA:28066]

Pathway: LPS core biosynthesis (bacterial outer membrane biogenesis) in Pseudodesulfovibrio aespoeensis Aspo-2.
